Nucleotide excision repair - Candidatus Riesia pediculicola
KEGG pathway rip03420
Organism: Candidatus Riesia pediculicola (Prokaryotes > Bacteria > Enterobacteria > Riesia)
Projected from a reference pathway through KEGG orthologs, so not all of it need apply to this organism.
Only part of this genome's gene assignments is listed here.
Class: Genetic Information Processing > Replication and repair

[Genes]
ligA (RIEPE_0561): DNA ligase, NAD-dependent [K01972; EC 6.5.1.2]
RIEPE_0247: DNA helicase II [K03657; EC 5.6.2.4]
